Transport, Outer Membrane Porin in Planococcus antarcticus DSM 14505
Subsystem of EMBL GEMs Planococcus antarcticus DSM 14505, a genome-scale metabolic model of Planococcus antarcticus DSM 14505. It holds 63 reactions and 1 gene.
The model file names no subsystems; reactions are grouped by the subsystem or pathway that their identifiers have in BiGG, VMH, KEGG or MetaCyc, so a group may be only a fragment of its pathway.

reaction | equation | compartment | EC | gene rule | PMID
3PEPTtex: LalaDgluMdap (tripeptide) transport via diffusion (extracellular to periplasm) | L-alanine-D-glutamate-meso-2,6-diaminoheptanedioate [extracellular space] <=> L-alanine-D-glutamate-meso-2,6-diaminoheptanedioate [periplasm] | several | - | - | -
4PEPTtex: LalaDgluMdapDala (pentapeptide) transport via diffusion (extracellular to periplasm) | L-alanine-D-glutamate-meso-2,6-diaminoheptanedioate-D-alanine [extracellular space] <=> L-alanine-D-glutamate-meso-2,6-diaminoheptanedioate-D-alanine [periplasm] | several | - | - | -
ACACtex: Acetoacetate transport via diffusion (extracellular to periplasm) | Acetoacetate [extracellular space] <=> Acetoacetate [periplasm] | several | - | - | -
ACtex: Acetate transport via diffusion (extracellular to periplasm) | Acetate [extracellular space] <=> Acetate [periplasm] | several | - | WP_083387816.1 | -
ADEtex: Adenine transport via diffusion (extracellular to periplasm) | Adenine [extracellular space] <=> Adenine [periplasm] | several | - | - | -
ANHGMtex: GlcNAc-anhMurNAc transport via diffusion (extracellular to periplasm) | N-Acetyl-D-glucosamine(anhydrous)N-Acetylmuramic acid [extracellular space] <=> N-Acetyl-D-glucosamine(anhydrous)N-Acetylmuramic acid [periplasm] | several | - | - | -
ARBtex: L-arabinose transport via diffusion (extracellular to periplasm) | L-Arabinose [extracellular space] <=> L-Arabinose [periplasm] | several | - | - | -
ASPtex: L-aspartate transport via diffusion (extracellular to periplasm) | L-Aspartate [extracellular space] <=> L-Aspartate [periplasm] | several | - | - | -
BUTtex: Butyrate transport via diffusion (extracellular to periplasm) | Butyrate (n-C4:0) [extracellular space] <=> Butyrate (n-C4:0) [periplasm] | several | - | WP_083387816.1 | -
CA2tex: Calcium (Ca+2) transport via diffusion (extracellular to periplasm) | Calcium [extracellular space] <=> Calcium [periplasm] | several | 3.6.3.8 | WP_083387816.1 | -
CD2tex: Cadmium (Cd+2) transport via diffusion (extracellular to periplasm) | Cadmium [extracellular space] <=> Cadmium [periplasm] | several | - | WP_083387816.1 | -
CGLYtex: L-Cysteinylglycine transport via diffusion (extracellular to periplasm) | Cys-Gly [extracellular space] <=> Cys-Gly [periplasm] | several | - | - | -
CHLtex: Choline transport via diffusion (extracellular to periplasm) | Choline [extracellular space] <=> Choline [periplasm] | several | - | - | -
CLtex: Chloride (Cl-1) transport via diffusion (extracellular to periplasm) | Chloride [extracellular space] <=> Chloride [periplasm] | several | - | WP_083387816.1 | -
CO2tex: CO2 transport via diffusion (extracellular to periplasm) | CO2 [extracellular space] <=> CO2 [periplasm] | several | - | WP_083387816.1 | -
COBALT2tex: Cobalt (Co+2) transport via diffusion (extracellular to periplasm) | Co2+ [extracellular space] <=> Co2+ [periplasm] | several | - | WP_083387816.1 | -
CRNtex: L-carnitine transport via diffusion (extracellular to periplasm) | L-Carnitine [extracellular space] <=> L-Carnitine [periplasm] | several | - | - | -
CU2tex: Copper (Cu+2) transport via diffusion (extracellular to periplasm) | Cu2+ [extracellular space] <=> Cu2+ [periplasm] | several | - | WP_083387816.1 | -
DCAtex: Decanoate transport via diffusion (extracellular to periplasm) | Decanoate (n-C10:0) [extracellular space] <=> Decanoate (n-C10:0) [periplasm] | several | - | - | -
ETOHtex: Ethanol transport via diffusion (extracellular to periplasm) | Ethanol [extracellular space] <=> Ethanol [periplasm] | several | - | WP_083387816.1 | -
FE2tex: Iron (II) transport via diffusion (extracellular to periplasm) | Fe2+ [extracellular space] <=> Fe2+ [periplasm] | several | - | WP_083387816.1 | -
FE3tex: Iron (III) transport via diffusion (extracellular to periplasm) | Fe3+ [extracellular space] <=> Fe3+ [periplasm] | several | - | WP_083387816.1 | -
FORtex: Formate transport via diffusion (extracellular to periplasm) | Formate [extracellular space] <=> Formate [periplasm] | several | - | WP_083387816.1 | -
G3PEtex: Glycero-3-phosphoethanolamine transport via diffusion (extracellular to periplasm) | Sn-Glycero-3-phosphoethanolamine [extracellular space] <=> Sn-Glycero-3-phosphoethanolamine [periplasm] | several | - | - | -
GLCtex: Glucose transport via diffusion (extracellular to periplasm) | D-Glucose [extracellular space] <=> D-Glucose [periplasm] | several | - | - | -
GLCURtex: D-glucuronat transport via diffusion (extracellular to periplasm) | D-Glucuronate [extracellular space] <=> D-Glucuronate [periplasm] | several | - | WP_083387816.1 | -
GLYC3Ptex: Glycerol-3-phosphate transport via diffusion (extracellular to periplasm) | Glycerol 3-phosphate [extracellular space] <=> Glycerol 3-phosphate [periplasm] | several | - | - | -
GLYCtex: Glycerol transport via diffusion (extracellular to periplasm) | Glycerol [extracellular space] <=> Glycerol [periplasm] | several | - | WP_083387816.1 | -
H2Otex: H2O transport via diffusion (extracellular to periplasm) | H2O [extracellular space] <=> H2O [periplasm] | several | - | WP_083387816.1 (can also be spontaneous) | -
H2tex: Hydrogen transport via diffusion (extracellular to periplasm) | H2 [extracellular space] <=> H2 [periplasm] | several | - | WP_083387816.1 | -
HG2tex: Mercury (Hg+2) transport via diffusion (extracellular to periplasm) | Hg2+ [extracellular space] <=> Hg2+ [periplasm] | several | - | - | -
Htex: Proton transport via diffusion (extracellular to periplasm) | H+ [extracellular space] <=> H+ [periplasm] | several | - | WP_083387816.1 | -
HYXNtex: Hypoxanthine transport via diffusion (extracellular to periplasm) | Hypoxanthine [extracellular space] <=> Hypoxanthine [periplasm] | several | - | WP_083387816.1 | -
ILEtex: L-isoleucine transport via diffusion (extracellular to periplasm) | L-Isoleucine [extracellular space] <=> L-Isoleucine [periplasm] | several | - | WP_083387816.1 | -
INSTtex: Inositol transport via diffusion (extracellular to periplasm) | Myo-Inositol [extracellular space] <=> Myo-Inositol [periplasm] | several | - | - | -
Ktex: Potassium transport via diffusion (extracellular to periplasm) | Potassium [extracellular space] <=> Potassium [periplasm] | several | - | WP_083387816.1 | -
LEUtex: L-leucine transport via diffusion (extracellular to periplasm) | L-Leucine [extracellular space] <=> L-Leucine [periplasm] | several | - | WP_083387816.1 | -
LYStex: L-lysine transport via diffusion (extracellular to periplasm) | L-Lysine [extracellular space] <=> L-Lysine [periplasm] | several | - | WP_083387816.1 | -
MEOHtex: Methanol transport via diffusion (extracellular to periplasm) | Methanol [extracellular space] <=> Methanol [periplasm] | several | - | WP_083387816.1 | -
MG2tex: Magnesium (Mg+2) transport via diffusion (extracellular to periplasm) | Magnesium [extracellular space] <=> Magnesium [periplasm] | several | - | WP_083387816.1 | -
MNtex: Manganese (Mn+2) transport via diffusion (extracellular to periplasm) | Mn2+ [extracellular space] <=> Mn2+ [periplasm] | several | - | WP_083387816.1 | -
MOBDtex: Molybdate transport via diffusion (extracellular to periplasm) | Molybdate [extracellular space] <=> Molybdate [periplasm] | several | - | WP_083387816.1 | -
MSO3tex: Methanesulfonate transport via diffusion (extracellular to periplasm) | Methanesulfonate [extracellular space] <=> Methanesulfonate [periplasm] | several | - | WP_083387816.1 | -
NAtex: Sodium transport via diffusion (extracellular to periplasm) | Sodium [extracellular space] <=> Sodium [periplasm] | several | - | WP_083387816.1 | -
NH4tex: Ammonia transport via diffusion (extracellular to periplasm) | Ammonium [extracellular space] <=> Ammonium [periplasm] | several | - | WP_083387816.1 (can also be spontaneous) | -
NI2tex: Nickel transport via diffusion (extracellular to periplasm) | Nickel [extracellular space] <=> Nickel [periplasm] | several | - | WP_083387816.1 | -
NO2tex: Nitrite transport via diffusion (extracellular to periplasm) | Nitrite [extracellular space] <=> Nitrite [periplasm] | several | - | WP_083387816.1 | -
NO3tex: Nitrate transport via diffusion (extracellular to periplasm) | Nitrate [extracellular space] <=> Nitrate [periplasm] | several | - | WP_083387816.1 | -
OCTAtex: Octanoate transport via diffusion (extracellular to periplasm) | Octanoate (n-C8:0) [extracellular space] <=> Octanoate (n-C8:0) [periplasm] | several | - | - | -
ORNtex: Ornithine transport via diffusion (extracellular to periplasm) | Ornithine [extracellular space] <=> Ornithine [periplasm] | several | - | - | -
PItex: Phosphate transport via diffusion (extracellular to periplasm) | Phosphate [extracellular space] <=> Phosphate [periplasm] | several | - | WP_083387816.1 | -
PNTOtex: Pantothenate transport via diffusion (extracellular to periplasm) | (R)-Pantothenate [extracellular space] <=> (R)-Pantothenate [periplasm] | several | - | - | -
PPAtex: Propionate transport via diffusion | Propionate (n-C3:0) [extracellular space] <=> Propionate (n-C3:0) [periplasm] | several | - | WP_083387816.1 | -
PROGLYtex: L-Prolinylglycine transport via diffusion (extracellular to periplasm) | L-Prolinylglycine [extracellular space] <=> L-Prolinylglycine [periplasm] | several | - | - | -
PTRCtex: Putrescine transport via diffusion (extracellular to periplasm) | Putrescine [extracellular space] <=> Putrescine [periplasm] | several | - | - | -
PYRtex: Pyruvate transport via diffusion (extracellular to periplasm) | Pyruvate [extracellular space] <=> Pyruvate [periplasm] | several | - | WP_083387816.1 | -
RIBtex: Ribose transport via diffusion (extracellular to periplasm) | D-Ribose [extracellular space] <=> D-Ribose [periplasm] | several | - | - | -
SERtex: L-serine transport via diffusion (extracellular to periplasm) | L-Serine [extracellular space] <=> L-Serine [periplasm] | several | - | - | -
SKMtex: Shikimate transport via diffusion (extracellular to periplasm) | Shikimate [extracellular space] <=> Shikimate [periplasm] | several | - | - | -
SO4tex: Sulfate transport via diffusion (extracellular to periplasm) | Sulfate [extracellular space] <=> Sulfate [periplasm] | several | - | WP_083387816.1 | -
TAURtex: Taurine transport via diffusion (extracellular to periplasm) | Taurine [extracellular space] <=> Taurine [periplasm] | several | - | WP_083387816.1 | -
VALtex: L-valine transport via diffusion (extracellular to periplasm) | L-Valine [extracellular space] <=> L-Valine [periplasm] | several | - | WP_083387816.1 | -
Zn2tex: Zinc (Zn+2) transport via diffusion (extracellular to periplasm) | Zinc [extracellular space] <=> Zinc [periplasm] | several | - | WP_083387816.1 | -